Arginine biosynthesis - Vulcanisaeta souniana
KEGG pathway vso00220
Organism: Vulcanisaeta souniana (Prokaryotes > Archaea > Thermoproteota > Vulcanisaeta)
Projected from a reference pathway through KEGG orthologs, so not all of it need apply to this organism.
Only part of this genome's gene assignments is listed here.
Class: Metabolism > Amino acid metabolism

Arginine biosynthesis, ornithine => arginine (module M00844, complete in this genome):
1. Carbamoyl phosphate + L-Ornithine => L-Citrulline. Carbamoyl phosphate + L-Ornithine <=> Orthophosphate + L-Citrulline (R01398, EC 2.1.3.3). Catalysed by ornithine carbamoyltransferase: Vsou_26250.
2. L-Citrulline + L-Aspartate => N-(L-Arginino)succinate. ATP + L-Citrulline + L-Aspartate <=> AMP + Diphosphate + N-(L-Arginino)succinate (R01954, EC 6.3.4.5). Catalysed by argininosuccinate synthase: Vsou_14130.
3. N-(L-Arginino)succinate => L-Arginine + Fumarate. N-(L-Arginino)succinate <=> Fumarate + L-Arginine (R01086, EC 4.3.2.1). Catalysed by argininosuccinate lyase: Vsou_14160.

Ornithine-ammonia cycle (module M00978, partly present):
1. Ammonia => L-Glutamine. ATP + L-Glutamate + Ammonia <=> ADP + Orthophosphate + L-Glutamine (R00253, EC 6.3.1.2). Catalysed by glutamine synthetase: Vsou_13900.
2. L-Glutamine => Carbamoyl phosphate. 2 ATP + L-Glutamine + HCO3- + H2O <=> 2 ADP + Orthophosphate + L-Glutamate + Carbamoyl phosphate (R00575, EC 6.3.5.5). Catalysed by carbamoyl-phosphate synthase large subunit: Vsou_14170; carbamoyl-phosphate synthase small subunit: Vsou_14180.
3. Carbamoyl phosphate => L-Citrulline. Reaction R01398 (Vsou_26250), as in step 1 of module M00844.
4. L-Citrulline => N-(L-Arginino)succinate. Reaction R01954 (Vsou_14130), as in step 2 of module M00844.
5. N-(L-Arginino)succinate => L-Arginine. Reaction R01086 (Vsou_14160), as in step 3 of module M00844.
6. L-Arginine => CO2 + Ammonia. Reaction R13308.

Ornithine biosynthesis, mediated by LysW, glutamate => ornithine (module M00763, partly present):
1. L-Glutamate => LysW-L-glutamate. Reaction R10929.
2. LysW-L-glutamate => LysW-L-glutamyl 5-phosphate. LysW-L-glutamate + ATP <=> LysW-L-glutamyl 5-phosphate + ADP (R10930, EC 2.7.2.19). Catalysed by [amino group carrier protein]-L-2-aminoadipate/L-glutamate 6-kinase: Vsou_14200.
3. LysW-L-glutamyl 5-phosphate => LysW-L-glutamate 5-semialdehyde. LysW-L-glutamyl 5-phosphate + NADPH + H+ <=> LysW-L-glutamate 5-semialdehyde + NADP+ + Orthophosphate (R10931, EC 1.2.1.106). Catalysed by [amino group carrier protein]-6-phospho-L-2-aminoadipate/5-phospho-L-glutamate reductase: Vsou_14280.
4. LysW-L-glutamate 5-semialdehyde => LysW-L-ornithine. LysW-L-glutamate 5-semialdehyde + L-Glutamate <=> LysW-L-ornithine + 2-Oxoglutarate (R10932, EC 2.6.1.-). Catalysed by [amino-group carrier protein]-gamma-(L-lysyl/L-ornithyl)-L-glutamate aminotransferase: Vsou_14250.
5. LysW-L-ornithine => L-Ornithine. LysW-L-ornithine + H2O <=> L-Ornithine + alpha-Aminoadipate carrier protein LysW (R10933, EC 3.5.1.132). Catalysed by [amino group carrier protein]-lysine/ornithine hydrolase: Vsou_14230.

Further reactions:
* L-Glutamate <=> Ammonia. L-Glutamate + NAD+ + H2O <=> 2-Oxoglutarate + Ammonia + NADH + H+ (R00243, EC 1.4.1.3). Catalysed by glutamate dehydrogenase (NAD(P)+): Vsou_02430.
* Ammonia <=> Carbamoyl phosphate. ATP + Ammonia + HCO3- <=> ADP + Carbamoyl phosphate + H2O (R00150, EC 2.7.2.2). Catalysed by carbamate kinase: Vsou_12980.
* L-Glutamate <=> Ammonia. L-Glutamate + NADP+ + H2O <=> 2-Oxoglutarate + Ammonia + NADPH + H+ (R00248, EC 1.4.1.3). Catalysed by glutamate dehydrogenase (NAD(P)+): Vsou_02430.
* L-Glutamine => Ammonia. L-Glutamine + H2O <=> L-Glutamate + Ammonia (R00256, EC 3.5.1.2, 6.3.5.5). Catalysed by carbamoyl-phosphate synthase large subunit: Vsou_14170; carbamoyl-phosphate synthase small subunit: Vsou_14180; phosphoribosylformylglycinamidine synthase subunit PurQ / glutaminase: Vsou_00970.
* 2-Oxoglutarate => L-Glutamate. L-Aspartate + 2-Oxoglutarate <=> Oxaloacetate + L-Glutamate (R00355, EC 2.6.1.1). Catalysed by aspartate aminotransferase: Vsou_14190, Vsou_17540, Vsou_19720.

Modules complete in this genome:
* Arginine biosynthesis, ornithine => arginine (M00844)
